MapMan bin: RNA biosynthesis > transcriptional regulation > MYB  transcription factor superfamily > transcription factor (GARP)
Species: Cardamine hirsuta
Database: MapMan bin assignment (PLAZA 5.0)
Identifier: 15.5.2.3
Parent bin: RNA biosynthesis > transcriptional regulation > MYB  transcription factor superfamily

Genes assigned to this bin (35):
CARHR013680, CARHR015100, CARHR025900, CARHR025910, CARHR031610, CARHR039600, CARHR045710, CARHR061480, CARHR062530, CARHR073090, CARHR078160, CARHR087250, CARHR087600, CARHR100080, CARHR103700, CARHR110920, CARHR111140, CARHR132880, CARHR135300, CARHR143610, CARHR144690, CARHR145840, CARHR146700, CARHR176450, CARHR179070,
CARHR181540, CARHR185460, CARHR194820, CARHR196660, CARHR206380, CARHR219350, CARHR224420, CARHR224790, CARHR236400, CARHR245330
